# Riboflavin metabolism - Spiribacter salinus
KEGG pathway ssal00740
Organism: Spiribacter salinus (Prokaryotes > Bacteria > other Gammaproteobacteria > Spiribacter)
Projected from a reference pathway through KEGG orthologs, so not all of it need apply to this organism.
Class: Metabolism > Metabolism of cofactors and vitamins

## Riboflavin biosynthesis, plants and bacteria, GTP => riboflavin/FMN/FAD (module M00125, complete in this genome)
1. GTP => 2,5-Diamino-6-(5-phospho-D-ribosylamino)pyrimidin-4(3H)-one. GTP + 4 H2O <=> Formate + 2,5-Diamino-6-(5-phospho-D-ribosylamino)pyrimidin-4(3H)-one + 2 Orthophosphate (R00425, EC 3.5.4.25). Catalysed by GTP cyclohydrolase II: SPISAL_07980, SPISAL_06035; 3,4-dihydroxy 2-butanone 4-phosphate synthase / GTP cyclohydrolase II: SPISAL_02370.
2. 2,5-Diamino-6-(5-phospho-D-ribosylamino)pyrimidin-4(3H)-one => 5-Amino-6-(5'-phosphoribosylamino)uracil. 2,5-Diamino-6-(5-phospho-D-ribosylamino)pyrimidin-4(3H)-one + H2O <=> 5-Amino-6-(5'-phosphoribosylamino)uracil + Ammonia (R03459, EC 3.5.4.26). Catalysed by diaminohydroxyphosphoribosylaminopyrimidine deaminase / 5-amino-6-(5-phosphoribosylamino)uracil reductase: SPISAL_02360, SPISAL_06030.
3. 5-Amino-6-(5'-phosphoribosylamino)uracil => 5-Amino-6-(5'-phospho-D-ribitylamino)uracil. 5-Amino-6-(5'-phospho-D-ribitylamino)uracil + NADP+ <=> 5-Amino-6-(5'-phosphoribosylamino)uracil + NADPH + H+ (R03458, EC 1.1.1.193). Catalysed by diaminohydroxyphosphoribosylaminopyrimidine deaminase / 5-amino-6-(5-phosphoribosylamino)uracil reductase: SPISAL_02360, SPISAL_06030.
4. 5-Amino-6-(5'-phospho-D-ribitylamino)uracil => 5-Amino-6-(1-D-ribitylamino)uracil. 5-Amino-6-(5'-phospho-D-ribitylamino)uracil + H2O <=> 5-Amino-6-(1-D-ribitylamino)uracil + Orthophosphate (R07280, EC 3.1.3.104). Catalysed by FMN hydrolase / 5-amino-6-(5-phospho-D-ribitylamino)uracil phosphatase: SPISAL_06280.
5. New starting compound: D-Ribulose 5-phosphate => L-3,4-Dihydroxybutan-2-one 4-phosphate. D-Ribulose 5-phosphate <=> L-3,4-Dihydroxybutan-2-one 4-phosphate + Formate (R07281, EC 4.1.99.12). Catalysed by 3,4-dihydroxy 2-butanone 4-phosphate synthase / GTP cyclohydrolase II: SPISAL_02370.
6. 5-Amino-6-(1-D-ribitylamino)uracil + L-3,4-Dihydroxybutan-2-one 4-phosphate => 6,7-Dimethyl-8-(D-ribityl)lumazine. 5-Amino-6-(1-D-ribitylamino)uracil + L-3,4-Dihydroxybutan-2-one 4-phosphate <=> 6,7-Dimethyl-8-(D-ribityl)lumazine + 2 H2O + Orthophosphate (R04457, EC 2.5.1.78). Catalysed by 6,7-dimethyl-8-ribityllumazine synthase: ribH (SPISAL_02375).
7. 6,7-Dimethyl-8-(D-ribityl)lumazine => Riboflavin. 2 6,7-Dimethyl-8-(D-ribityl)lumazine <=> Riboflavin + 5-Amino-6-(1-D-ribitylamino)uracil (R00066, EC 2.5.1.9). Catalysed by riboflavin synthase: SPISAL_02365.
8. Riboflavin => FMN. ATP + Riboflavin <=> ADP + FMN (R00549, EC 2.7.1.26). Catalysed by riboflavin kinase / FMN adenylyltransferase: SPISAL_06710.
9. FMN => FAD. ATP + FMN <=> Diphosphate + FAD (R00161, EC 2.7.7.2). Catalysed by riboflavin kinase / FMN adenylyltransferase: SPISAL_06710.

## Further reactions
* FMN => Riboflavin. FMN + H2O <=> Riboflavin + Orthophosphate (R00548, EC 3.1.3.102). Catalysed by FMN hydrolase / 5-amino-6-(5-phospho-D-ribitylamino)uracil phosphatase: SPISAL_06280.
* Dimethylallyl phosphate + Reduced FMN => Prenylated FMNH2. Dimethylallyl phosphate + Reduced FMN <=> Prenylated FMNH2 + Orthophosphate (R11225, EC 2.5.1.129). Catalysed by flavin prenyltransferase: SPISAL_07795.
* Dimethylallyl diphosphate => Dimethylallyl phosphate. Dimethylallyl diphosphate + H2O <=> Dimethylallyl phosphate + Orthophosphate (R12896, EC 3.6.1.-). Catalysed by ADP-ribose diphosphatase: SPISAL_03935.

## Modules complete in this genome
* Riboflavin biosynthesis, plants and bacteria, GTP => riboflavin/FMN/FAD (M00125)
